One subsystem of Gut microbiome atlas model msp_0523, a genome-scale metabolic model of unclassified Alistipes (metagenomic species pangenome msp_0523): 15 reactions.
The model file names no subsystems; reactions are grouped by the subsystem or pathway that their identifiers have in BiGG, VMH, KEGG or MetaCyc, so a group may be only a fragment of its pathway.

1. L-Arginine carboxy-lyase, EC 4.1.1.19
   L-Arginine + H+ => CO2 + Agmatine  (cytosol)

2. Agmatine amidinohydrolase, EC 3.5.3.11
   H2O + Agmatine => Urea + Putrescine  (cytosol)

3. Acetyl-CoA:alkane-alpha,omega-diamine N-acetyltransferase, EC 2.3.1.57
   Acetyl-CoA + Putrescine => CoA + H+ + N-Acetylputrescine  (cytosol)

4. putrescine:2-oxoglutarate aminotransferase, EC 2.6.1.29, 2.6.1.82
   2-Oxoglutarate + Putrescine <=> L-Glutamate + 4-Aminobutanal  (cytosol)

5. ATP:L-glutamate 5-phosphotransferase, EC 2.7.2.11
   ATP + L-Glutamate + H+ <=> ADP + L-Glutamyl 5-phosphate  (cytosol)

6. N2-Acetyl-L-ornithine:2-oxoglutarate aminotransferase, EC 2.6.1.11
   2-Oxoglutarate + N-Acetylornithine <=> L-Glutamate + 2-Acetamido-5-oxopentanoate  (cytosol)

7. 4-Aminobutyraldehyde:NAD+ oxidoreductase, EC 1.2.1.3
   H2O + NADP + 4-Aminobutanal => NADPH + 2 H+ + GABA  (cytosol)

8. alpha-Aminobutyryl histidine hydrolase, EC 3.4.13.3
   H2O + Homocarnosine <=> L-Histidine + GABA  (cytosol)

9. 4-aminobutanal:NAD+ 1-oxidoreductase, EC 1.2.1.19, 1.2.1.3
   H2O + NAD + 4-Aminobutanal => NADH + 2 H+ + GABA  (cytosol)

10. L-Proline:NAD+ 5-oxidoreductase, EC 1.5.1.2
   NAD + L-Proline <=> NADH + H+ + 1-Pyrroline-5-carboxylate  (cytosol)

11. L-Proline:NADP+ 5-oxidoreductase, EC 1.5.1.2
   NADP + L-Proline <=> NADPH + H+ + 1-Pyrroline-5-carboxylate  (cytosol)

12. ATP:N-acetyl-L-glutamate 5-phosphotransferase, EC 2.7.2.8
   ATP + H+ + N-Acetyl-L-glutamate <=> ADP + n-acetylglutamyl-phosphate  (cytosol)

13. trans-4-Hydroxy-L-proline:NAD+ 5-oxidoreductase, EC 1.5.1.2, 1.5.1.12
   NAD + trans-4-Hydroxy-L-proline <=> NADH + H+ + 3-Hydroxy-L-1-pyrroline-5-carboxylate  (cytosol)

14. trans-4-Hydroxy-L-proline:NADP+ 5-oxidoreductase, EC 1.5.1.2, 1.5.1.12
   NADP + trans-4-Hydroxy-L-proline <=> NADPH + H+ + 3-Hydroxy-L-1-pyrroline-5-carboxylate  (cytosol)

15. N4-Acetylaminobutanal:NAD+ oxidoreductase, EC 1.2.1.3
   H2O + NAD + N4-Acetylaminobutanal => NADH + 2 H+ + 4-Acetamidobutanoate  (cytosol)

Subsystem: Arginine and proline metabolism